phaeogem Ectocarpus subulatus, a genome-scale metabolic model of Ectocarpus subulatus: subsystems with one or two reactions (part 6 of 11)

L-threonine biosynthesis
1. homoserine kinase (HOMOSERKIN-RXN)
   L-homoserine + ATP -> O-phospho-L-homoserine + ADP + H+  (cytosol)
   Genes: (EsuBft87_28) or (EsuBft35_25)
2. O-Phospho-L-homoserine phospho-lyase (adding water) (THRESYN-RXN)
   O-phospho-L-homoserine + H2O -> phosphate + L-threonine  (cytosol)
   Genes: (predicted_E_siliculosus_1a_M_contig190_5528_1_vs_scaffold71) or (predicted_UNPIN0243CG0220_vs_scaffold71) or (predicted_A_nodosum_M_contig364_16_1_vs_scaffold71) or (predicted_SJ11569_vs_scaffold71) or (predicted_D_dichotoma_M_contig25_8579_1_vs_scaffold71) or (predicted_Ecto_sp6_S_contig60_14860_1_vs_scaffold71) or (predicted_F_serratus_M_contig1056_576_1_vs_scaffold71) or (predicted_S_firma_M_contig925_20195_1_vs_scaffold71) or (predicted_P_fluviatile_contig45_10281_1_vs_scaffold71) or (predicted_UNPIN0243CG0210_vs_scaffold71) or (predicted_P_lacustris_contig255_7678_1_vs_scaffold71) or (predicted_S_latissima_F_contig286_8899_1_vs_scaffold71) or (predicted_P_littoralis_Contig48_87_1_vs_scaffold71) or (predicted_F_mitchelliae_contig4986_11988_1_vs_scaffold71) or (predicted_Ecto_sp3_F_contig14637_3328_1_vs_scaffold71) or (predicted_D_herbacea_M_contig316_8485_1_vs_scaffold71) or (predicted_C_okamuranus_15004_vs_scaffold71) or (predicted_E_crouaniorum_2c_M_contig8_16856_1_vs_scaffold71) or (predicted_S_fusiforme_g6158_t1_vs_scaffold71) or (predicted_M_clavaeformis_F_contig1525_3878_1_vs_scaffold71) or (predicted_C_linearis_contig12_1840_1_vs_scaffold71) or (predicted_S_promiscuus_M_contig1_181_1_vs_scaffold71) or (predicted_S_polyschides_M_contig12598_2373_1_vs_scaffold71) or (predicted_Ec_13_002160_1_vs_scaffold71) or (predicted_Ecto_sp2_M_contig7875_14877_1_vs_scaffold71) or (predicted_E_fasciculatus_M_contig229_7631_1_vs_scaffold71) or (predicted_F_distichus_contig10942_803_1_vs_scaffold71)

dhurrin degradation
1. 4-Hydroxymandelonitrile hydroxybenzaldehyde-lyase (HYDROXYMANDELONITRILE-LYASE-RXN)
   (S)-4-hydroxymandelonitrile -> 4-hydroxybenzaldehyde + hydrogen cyanide  (cytosol)
   Genes: EsuBft138_10

mevalonate degradation
1. (S)-3-Hydroxy-3-methylglutaryl-CoA acetoacetate-lyase (HYDROXYMETHYLGLUTARYL-COA-LYASE-RXN)
   (S)-3-hydroxy-3-methylglutaryl-CoA -> acetoacetate + acetyl-CoA  (cytosol)
   Genes: (EsuBft554_4) or (EsuBft72_25)

ferrichrome A biosynthesis
1. (S)-3-Hydroxy-3-methylglutaryl-CoA acetoacetyl-CoA-lyase (HYDROXYMETHYLGLUTARYL-COA-SYNTHASE-RXN)
   acetoacetyl-CoA + H2O + acetyl-CoA <-> H+ + CoA + (S)-3-hydroxy-3-methylglutaryl-CoA  (cytosol)
   Genes: (EsuBft726_3) or (EsuBft1279_8) or (EsuBft1771_3) or (EsuBft1279_7) or (EsuBft1771_3 and EsuBft1279_7 and EsuBft1279_8) or (EsuBft650_7) or (EsuBft1593_2) or (EsuBft1593_3)
2. (S)-3-Hydroxy-3-methylglutaryl-CoA hydro-lyase (METHYLGLUTACONYL-COA-HYDRATASE-RXN)
   (S)-3-hydroxy-3-methylglutaryl-CoA <-> H2O + 3-methylglutaconyl-CoA  (cytosol)
   Genes: (EsuBft766_2) or (EsuBft327_5) or (EsuBft327_7) or (EsuBft327_6)

L-serine biosynthesis II
1. D-Glycerate:NADP+ 2-oxidoreductase (HYDROXYPYRUVATE-REDUCTASE-RXN)
   D-glycerate + NAD(P)+ <-> hydroxypyruvate + NAD(P)H + H+  (cytosol)
   Genes: (EsuBft1180_3) or (EsuBft77_31) or (EsuBft115_5)

2,3-dihydroxybenzoate biosynthesis
1. Chorismate hydroxymutase (ISOCHORSYN-RXN)
   chorismate <-> isochorismate  (cytosol)
   Genes: (EsuBft1116_7) or (EsuBft208_9) or (EsuBft208_8 and EsuBft208_10) or (EsuBft208_8) or (EsuBft208_10)

salicylate biosynthesis I
1. Chorismate hydroxymutase (ISOCHORSYN-RXN)
   chorismate <-> isochorismate  (cytosol)
   Genes: (EsuBft1116_7) or (EsuBft208_9) or (EsuBft208_8 and EsuBft208_10) or (EsuBft208_8) or (EsuBft208_10)

salicylate biosynthesis II
1. Chorismate hydroxymutase (ISOCHORSYN-RXN)
   chorismate <-> isochorismate  (cytosol)
   Genes: (EsuBft1116_7) or (EsuBft208_9) or (EsuBft208_8 and EsuBft208_10) or (EsuBft208_8) or (EsuBft208_10)

D-galacturonate degradation I
1. 2-dehydro-3-deoxy-D-gluconate-6-phosphate (KDPGALDOL-RXN)
   2-dehydro-3-deoxy-D-gluconate 6-phosphate -> D-glyceraldehyde 3-phosphate + pyruvate  (cytosol)
   Genes: EsuBft48_25

4-deoxy-L-threo-hex-4-enopyranuronate degradation
1. 2-dehydro-3-deoxy-D-gluconate-6-phosphate (KDPGALDOL-RXN)
   2-dehydro-3-deoxy-D-gluconate 6-phosphate -> D-glyceraldehyde 3-phosphate + pyruvate  (cytosol)
   Genes: EsuBft48_25

D-glucosaminate degradation
1. 2-dehydro-3-deoxy-D-gluconate-6-phosphate (KDPGALDOL-RXN)
   2-dehydro-3-deoxy-D-gluconate 6-phosphate -> D-glyceraldehyde 3-phosphate + pyruvate  (cytosol)
   Genes: EsuBft48_25

3,6-anhydro-alpha-L-galactopyranose degradation
1. 2-dehydro-3-deoxy-D-gluconate-6-phosphate (KDPGALDOL-RXN)
   2-dehydro-3-deoxy-D-gluconate 6-phosphate -> D-glyceraldehyde 3-phosphate + pyruvate  (cytosol)
   Genes: EsuBft48_25

Entner-Doudoroff shunt
1. 2-dehydro-3-deoxy-D-gluconate-6-phosphate (KDPGALDOL-RXN)
   2-dehydro-3-deoxy-D-gluconate 6-phosphate -> D-glyceraldehyde 3-phosphate + pyruvate  (cytosol)
   Genes: EsuBft48_25

D-fructuronate degradation
1. 2-dehydro-3-deoxy-D-gluconate-6-phosphate (KDPGALDOL-RXN)
   2-dehydro-3-deoxy-D-gluconate 6-phosphate -> D-glyceraldehyde 3-phosphate + pyruvate  (cytosol)
   Genes: EsuBft48_25

3-hydroxy-4-methyl-anthranilate biosynthesis I
1. Kynurenine 3-monooxygenase (KYNURENINE-3-MONOOXYGENASE-RXN)
   L-kynurenine + dioxygen + NADPH + H+ -> 3-hydroxy-L-kynurenine + H2O + NADP+  (cytosol)
   Genes: (EsuBft1470_2) or (EsuBft667_7) or (EsuBft525_6) or (EsuBft129_19) or (EsuBft1294_7) or (EsuBft2094_5)
2. D-tryptophan:oxygen 2,3-oxidoreductase (decyclizing) (RXN-8665)
   L-tryptophan + dioxygen -> N-Formyl-L-kynurenine  (cytosol)
   Genes: EsuBft1103_3

3-hydroxy-4-methyl-anthranilate biosynthesis II
1. Kynurenine 3-monooxygenase (KYNURENINE-3-MONOOXYGENASE-RXN)
   L-kynurenine + dioxygen + NADPH + H+ -> 3-hydroxy-L-kynurenine + H2O + NADP+  (cytosol)
   Genes: (EsuBft1470_2) or (EsuBft667_7) or (EsuBft525_6) or (EsuBft129_19) or (EsuBft1294_7) or (EsuBft2094_5)
2. D-tryptophan:oxygen 2,3-oxidoreductase (decyclizing) (RXN-8665)
   L-tryptophan + dioxygen -> N-Formyl-L-kynurenine  (cytosol)
   Genes: EsuBft1103_3

L-tryptophan degradation to 2-amino-3-carboxymuconate semialdehyde
1. Kynurenine 3-monooxygenase (KYNURENINE-3-MONOOXYGENASE-RXN)
   L-kynurenine + dioxygen + NADPH + H+ -> 3-hydroxy-L-kynurenine + H2O + NADP+  (cytosol)
   Genes: (EsuBft1470_2) or (EsuBft667_7) or (EsuBft525_6) or (EsuBft129_19) or (EsuBft1294_7) or (EsuBft2094_5)
2. D-tryptophan:oxygen 2,3-oxidoreductase (decyclizing) (RXN-8665)
   L-tryptophan + dioxygen -> N-Formyl-L-kynurenine  (cytosol)
   Genes: EsuBft1103_3

L-arabinose degradation II
1. L-Arabitol:NAD+ 4-oxidoreductase (L-xylulose-forming) (L-ARABINITOL-4-DEHYDROGENASE-RXN)
   L-arabinitol + NAD+ <-> L-xylulose + NADH + H+  (cytosol)
   Genes: EsuBft33_23
2. Xylitol:NADP+ 4-oxidoreductase (L-xylulose-forming) (L-XYLULOSE-REDUCTASE-RXN)
   xylitol + NADP+ <-> L-xylulose + NADPH + H+  (cytosol)
   Genes: (EsuBft125_11) or (EsuBft2227_3) or (EsuBft580_13 and EsuBft2227_3) or (EsuBft580_13) or (EsuBft580_13 and EsuBft2227_3 and EsuBft125_11)

CMP-legionaminate biosynthesis I
1. glutamine-fructose-6-phosphate transaminase (isomerizing) (L-GLN-FRUCT-6-P-AMINOTRANS-RXN)
   β-D-fructofuranose 6-phosphate + L-glutamine <-> D-glucosamine 6-phosphate + L-glutamate  (cytosol)
   Genes: (EsuBft782_6 and EsuBft782_5) or (EsuBft609_4 and EsuBft782_6 and EsuBft782_5) or (EsuBft609_4) or (EsuBft782_6) or (EsuBft782_5) or (EsuBft609_6) or (EsuBft782_7) or (EsuBft609_5)

methylglyoxal degradation V
1. (S)-lactate:ferricytochrome-c 2-oxidoreductase (L-LACTATE-DEHYDROGENASE-CYTOCHROME-RXN)
   (S)-lactate + 2 an oxidized c-type cytochrome -> pyruvate + 2 a reduced c-type cytochrome + 2 H+  (cytosol)
   Genes: EsuBft858_4

lanosterol biosynthesis
1. (S)-2,3-Epoxysqualene mutase (cyclizing, lanosterol-forming) (LANOSTEROL-SYNTHASE-RXN)
   (3S)-2,3-epoxy-2,3-dihydrosqualene -> lanosterol  (cytosol)
   Genes: EsuBft229_10

traumatin and (Z)-3-hexen-1-yl acetate biosynthesis
1. Linoleate:oxygen 13-oxidoreductase (LIPOXYGENASE-RXN)
   dioxygen + linoleate -> (13S)-HPODE  (cytosol)
   Genes: (EsuBft396_5) or (EsuBft128_23) or (EsuBft326_11 and EsuBft326_9) or (EsuBft42_5)
2. rxn07659 (RXN-1321)
   dioxygen + α-linolenate -> 13(S)-HPOTE  (cytosol)
   Genes: (EsuBft396_5) or (EsuBft128_23) or (EsuBft326_11 and EsuBft326_9) or (EsuBft42_5)

divinyl ether biosynthesis II
1. Linoleate:oxygen 13-oxidoreductase (LIPOXYGENASE-RXN)
   dioxygen + linoleate -> (13S)-HPODE  (cytosol)
   Genes: (EsuBft396_5) or (EsuBft128_23) or (EsuBft326_11 and EsuBft326_9) or (EsuBft42_5)

mupirocin biosynthesis
1. malonyl-ACP:[acyl-carrier-protein] transferase (MALONYL-COA-ACP-TRANSACYL-RXN)
   malonyl-CoA + a soluble [acyl-carrier protein] -> CoA + a malonyl-[acp]  (cytosol)
   Genes: (EsuBft168_7) or (EsuBft53_37) or (EsuBft168_8) or (EsuBft906_8)

fatty acid biosynthesis (plant mitochondria)
1. malonyl-ACP:[acyl-carrier-protein] transferase (MALONYL-COA-ACP-TRANSACYL-RXN)
   malonyl-CoA + a soluble [acyl-carrier protein] -> CoA + a malonyl-[acp]  (cytosol)
   Genes: (EsuBft168_7) or (EsuBft53_37) or (EsuBft168_8) or (EsuBft906_8)

tetracenomycin C biosynthesis
1. malonyl-CoA decarboxylase (MALONYL-COA-DECARBOXYLASE-RXN)
   H+ + malonyl-CoA -> CO2 + acetyl-CoA  (cytosol)
   Genes: (EsuBft128_23) or (EsuBft1123_3) or (EsuBft128_24) or (EsuBft128_25)

mannitol biosynthesis
1. D-Mannitol-1-phosphate phosphohydrolase (MANNITOL-1-PHOSPHATASE-RXN)
   H2O + D-mannitol 1-phosphate -> phosphate + D-mannitol  (cytosol)
   Genes: EsuBft441_7
2. D-mannose-6-phosphate aldose-ketose-isomerase (MANNPISOM-RXN)
   D-mannopyranose 6-phosphate <-> β-D-fructofuranose 6-phosphate  (cytosol)
   Genes: (EsuBft573_11) or (EsuBft909_7) or (EsuBft44_7) or (EsuBft573_9) or (EsuBft573_9 and EsuBft573_11 and EsuBft909_7 and EsuBft44_7) or (EsuBft44_8) or (EsuBft909_8)

mannitol degradation I
1. D-Mannitol-1-phosphate:NAD+ 5-oxidoreductase (MANNPDEHYDROG-RXN)
   D-mannitol 1-phosphate + NAD+ <-> H+ + β-D-fructofuranose 6-phosphate + NADH  (cytosol)
   Genes: (EsuBft1023_8 and EsuBft819_11) or (EsuBft1681_3) or (EsuBft1681_2) or (EsuBft1681_4)

beta-1,4-D-mannosyl-N-acetyl-D-glucosamine degradation
1. D-Mannose 6-phosphate 1,6-phosphomutase (PHOSMANMUT-RXN)
   α-D-mannose 1-phosphate <-> D-mannopyranose 6-phosphate  (cytosol)
   Genes: (EsuBft1795_2) or (EsuBft1795_3) or (EsuBft1795_4) or (EsuBft1795_5)
2. D-mannose-6-phosphate aldose-ketose-isomerase (MANNPISOM-RXN)
   D-mannopyranose 6-phosphate <-> β-D-fructofuranose 6-phosphate  (cytosol)
   Genes: (EsuBft573_11) or (EsuBft909_7) or (EsuBft44_7) or (EsuBft573_9) or (EsuBft573_9 and EsuBft573_11 and EsuBft909_7 and EsuBft44_7) or (EsuBft44_8) or (EsuBft909_8)

D-mannose degradation I
1. D-mannose-6-phosphate aldose-ketose-isomerase (MANNPISOM-RXN)
   D-mannopyranose 6-phosphate <-> β-D-fructofuranose 6-phosphate  (cytosol)
   Genes: (EsuBft573_11) or (EsuBft909_7) or (EsuBft44_7) or (EsuBft573_9) or (EsuBft573_9 and EsuBft573_11 and EsuBft909_7 and EsuBft44_7) or (EsuBft44_8) or (EsuBft909_8)

1,5-anhydrofructose degradation
1. D-mannose-6-phosphate aldose-ketose-isomerase (MANNPISOM-RXN)
   D-mannopyranose 6-phosphate <-> β-D-fructofuranose 6-phosphate  (cytosol)
   Genes: (EsuBft573_11) or (EsuBft909_7) or (EsuBft44_7) or (EsuBft573_9) or (EsuBft573_9 and EsuBft573_11 and EsuBft909_7 and EsuBft44_7) or (EsuBft44_8) or (EsuBft909_8)
2. beta-D-Glucose 6-phosphate ketol-isomerase (PGLUCISOM-RXN)
   α-D-glucose 6-phosphate <-> β-D-fructofuranose 6-phosphate  (cytosol)
   Genes: (EsuBft967_7) or (EsuBft63_27) or (EsuBft2514_2) or (EsuBft1651_2) or (EsuBft2331_2) or (EsuBft967_8) or (EsuBft967_9) or (EsuBft967_11) or (EsuBft967_10) or (EsuBft691_7)

PWY3O-1743
1. D-mannose-6-phosphate aldose-ketose-isomerase (MANNPISOM-RXN)
   D-mannopyranose 6-phosphate <-> β-D-fructofuranose 6-phosphate  (cytosol)
   Genes: (EsuBft573_11) or (EsuBft909_7) or (EsuBft44_7) or (EsuBft573_9) or (EsuBft573_9 and EsuBft573_11 and EsuBft909_7 and EsuBft44_7) or (EsuBft44_8) or (EsuBft909_8)

propanoyl CoA degradation I
1. (R)-2-Methyl-3-oxopropanoyl-CoA CoA-carbonylmutase (METHYLMALONYL-COA-MUT-RXN)
   (R)-methylmalonyl-CoA <-> succinyl-CoA  (cytosol)
   Genes: EsuBft374_14
2. Propanoyl-CoA:carbon-dioxide ligase (ADP-forming) (PROPIONYL-COA-CARBOXY-RXN)
   ATP + propanoyl-CoA + hydrogencarbonate <-> H+ + (S)-methylmalonyl-CoA + phosphate + ADP  (cytosol)
   Genes: (EsuBft1441_2) or (EsuBft654_4) or (EsuBft481_9) or (EsuBft70_15) or (EsuBft654_6) or (EsuBft654_9) or (EsuBft654_8) or (EsuBft654_5) or (EsuBft70_16) or (EsuBft654_7)

conversion of succinate to propanoate
1. (R)-2-Methyl-3-oxopropanoyl-CoA CoA-carbonylmutase (METHYLMALONYL-COA-MUT-RXN)
   (R)-methylmalonyl-CoA <-> succinyl-CoA  (cytosol)
   Genes: EsuBft374_14

S-methyl-5'-thioadenosine degradation IV
1. Methylthioadenosine methylthioribohydrolase (METHYLTHIOADENOSINE-NUCLEOSIDASE-RXN)
   S-methyl-5'-thioadenosine + H2O -> 5-(methylsulfanyl)-D-ribose + adenine  (cytosol)
   Genes: (EsuBft92_31 and EsuBft92_27) or (EsuBft1017_15) or (EsuBft1017_16)

S-methyl-L-methionine cycle
1. Homocysteine Methyltransferase (MMUM-RXN)
   S-methyl-L-methionine + L-homocysteine -> H+ + 2 L-methionine  (cytosol)
   Genes: (EsuBft400_9) or (EsuBft1697_4) or (EsuBft218_15) or (EsuBft1573_2) or (EsuBft1697_5) or (EsuBft1697_3 and EsuBft1697_4) or (EsuBft1697_3 and EsuBft218_15 and EsuBft1697_4) or (EsuBft1697_3) or (EsuBft271_2 and EsuBft1573_2 and EsuBft2184_2) or (EsuBft271_2 and EsuBft2184_2)

mRNA capping I
1. mRNA guanylyltransferase (MRNA-GUANYLYLTRANSFERASE-RXN)
   a diphospho-5'-ribonucleotide-[mRNA] + GTP + H+ -> a 5'-(5'-triphosphoguanosine)-(nucleotide)-[mRNA] + diphosphate  (cytosol)
   Genes: (EsuBft49_19) or (EsuBft42_11) or (EsuBft49_21) or (EsuBft49_20) or (EsuBft49_22)
2. S-adenosyl-L-methionine:mRNA (guanine-7-N-)-methyltransferase (MRNA-GUANINE-N7--METHYLTRANSFERASE-RXN)
   S-adenosyl-L-methionine + a 5'-(5'-triphosphoguanosine)-(nucleotide)-[mRNA] -> S-adenosyl-L-homocysteine + a 5'-(N7-methyl 5'-triphosphoguanosine)-(ribonucleotide)-[mRNA]  (cytosol)
   Genes: (EsuBft80_27) or (EsuBft165_22)

phosphatidylinositol biosynthesis I (bacteria)
1. 1D-myo-inositol-3-phosphate lyase (isomerizing) (MYO-INOSITOL-1-PHOSPHATE-SYNTHASE-RXN)
   D-glucopyranose 6-phosphate -> 1D-myo-inositol 3-monophosphate  (cytosol)
   Genes: (EsuBft1584_4) or (EsuBft664_3)
2. 1-phosphatidyl-1D-myo-inositol-3-phosphate 3-phosphohydrolase (PHOSPHATIDYLINOSITOL-3-PHOSPHATASE-RXN)
   a 1-phosphatidyl-1D-myo-inositol 3-phosphate + H2O -> a 1-phosphatidyl-1D-myo-inositol + phosphate  (cytosol)
   Genes: (EsuBft100_8) or (EsuBft525_19) or (EsuBft139_8) or (EsuBft107_6) or (EsuBft875_2) or (EsuBft107_7) or (EsuBft347_4) or (EsuBft72_26) or (EsuBft374_6) or (EsuBft657_8) or (EsuBft815_7) or (EsuBft415_7) or (EsuBft453_15) or (EsuBft374_11) or (EsuBft657_7)

mycothiol biosynthesis
1. 1D-myo-inositol-3-phosphate lyase (isomerizing) (MYO-INOSITOL-1-PHOSPHATE-SYNTHASE-RXN)
   D-glucopyranose 6-phosphate -> 1D-myo-inositol 3-monophosphate  (cytosol)
   Genes: (EsuBft1584_4) or (EsuBft664_3)

myo-inositol biosynthesis
1. 1D-myo-inositol-3-phosphate lyase (isomerizing) (MYO-INOSITOL-1-PHOSPHATE-SYNTHASE-RXN)
   D-glucopyranose 6-phosphate -> 1D-myo-inositol 3-monophosphate  (cytosol)
   Genes: (EsuBft1584_4) or (EsuBft664_3)
2. 1D-myo-Inositol 3-phosphate phosphahydrolase (MYO-INOSITOL-1OR-4-MONOPHOSPHATASE-RXN)
   1D-myo-inositol 3-monophosphate + H2O -> myo-inositol + phosphate  (cytosol)
   Genes: (EsuBft351_18) or (EsuBft70_4) or (EsuBft36_22) or (EsuBft148_11) or (EsuBft556_8) or (EsuBft1133_5) or (EsuBft497_4) or (EsuBft1133_7) or (EsuBft70_5) or (EsuBft1133_6) or (EsuBft70_7) or (EsuBft70_6)

di-myo-inositol phosphate biosynthesis
1. 1D-myo-inositol-3-phosphate lyase (isomerizing) (MYO-INOSITOL-1-PHOSPHATE-SYNTHASE-RXN)
   D-glucopyranose 6-phosphate -> 1D-myo-inositol 3-monophosphate  (cytosol)
   Genes: (EsuBft1584_4) or (EsuBft664_3)

streptomycin biosynthesis
1. myo-Inositol:NAD+ 2-oxidoreductase (MYO-INOSITOL-2-DEHYDROGENASE-RXN)
   myo-inositol + NAD+ <-> scyllo-inosose + NADH + H+  (cytosol)
   Genes: (EsuBft113_2 and EsuBft751_14) or (EsuBft751_14) or (EsuBft767_2) or (EsuBft1527_2) or (EsuBft231_9)
2. alpha-D-Glucose 1-phosphate 1,6-phosphomutase (PHOSPHOGLUCMUT-RXN)
   α-D-glucopyranose 1-phosphate <-> D-glucopyranose 6-phosphate  (cytosol)
   Genes: (EsuBft617_8) or (EsuBft1906_4) or (EsuBft2329_4) or (EsuBft1918_2) or (EsuBft1388_2) or (EsuBft589_3) or (EsuBft1918_3) or (EsuBft617_9) or (EsuBft5218_2) or (EsuBft1918_4) or (EsuBft1918_5) or (EsuBft3354_3) or (EsuBft4898_2) or (EsuBft617_13) or (EsuBft617_12) or (EsuBft3354_2) or (EsuBft589_2) or (EsuBft442_2) or (EsuBft1918_6) or (EsuBft617_10) or (EsuBft617_11)

myo-inositol degradation II
1. myo-Inositol:NAD+ 2-oxidoreductase (MYO-INOSITOL-2-DEHYDROGENASE-RXN)
   myo-inositol + NAD+ <-> scyllo-inosose + NADH + H+  (cytosol)
   Genes: (EsuBft113_2 and EsuBft751_14) or (EsuBft751_14) or (EsuBft767_2) or (EsuBft1527_2) or (EsuBft231_9)

myo-, chiro- and scyllo-inositol degradation
1. myo-Inositol:NAD+ 2-oxidoreductase (MYO-INOSITOL-2-DEHYDROGENASE-RXN)
   myo-inositol + NAD+ <-> scyllo-inosose + NADH + H+  (cytosol)
   Genes: (EsuBft113_2 and EsuBft751_14) or (EsuBft751_14) or (EsuBft767_2) or (EsuBft1527_2) or (EsuBft231_9)
2. 1D-chiro-inositol:NAD+ oxidoreductase (RXN-14148)
   1D-chiro-inositol + NAD+ <-> 1-keto-D-chiro-inositol + NADH + H+  (cytosol)
   Genes: (EsuBft113_2 and EsuBft751_14) or (EsuBft751_14) or (EsuBft767_2) or (EsuBft1527_2) or (EsuBft231_9)

myo-inositol degradation I
1. myo-Inositol:NAD+ 2-oxidoreductase (MYO-INOSITOL-2-DEHYDROGENASE-RXN)
   myo-inositol + NAD+ <-> scyllo-inosose + NADH + H+  (cytosol)
   Genes: (EsuBft113_2 and EsuBft751_14) or (EsuBft751_14) or (EsuBft767_2) or (EsuBft1527_2) or (EsuBft231_9)
2. 3-Oxopropanoate:NAD+ oxidoreductase (decarboxylating, (RXN-2902)
   3-oxopropanoate + CoA + NAD+ -> acetyl-CoA + CO2 + NADH  (cytosol)
   Genes: (EsuBft1215_4) or (EsuBft531_16) or (EsuBft959_6) or (EsuBft1028_3 and EsuBft973_2 and EsuBft2718_3 and EsuBft450_14 and EsuBft1117_6 and EsuBft644_8) or (EsuBft2588_3)

NAD phosphorylation and transhydrogenation
1. NAD+ kinase (NAD-KIN-RXN)
   NAD+ + ATP -> H+ + NADP+ + ADP  (cytosol)
   Genes: (EsuBft280_3 and EsuBft280_4) or (EsuBft404_7) or (EsuBft280_3) or (EsuBft82_16) or (EsuBft116_28) or (EsuBft692_14) or (EsuBft1043_10) or (EsuBft854_7) or (EsuBft253_13) or (EsuBft280_3 and EsuBft280_4 and EsuBft116_28) or (EsuBft608_4) or (EsuBft253_14) or (EsuBft253_17) or (EsuBft253_16) or (EsuBft854_9) or (EsuBft253_15) or (EsuBft854_8)

PWY-8148
1. NAD+ kinase (NAD-KIN-RXN)
   NAD+ + ATP -> H+ + NADP+ + ADP  (cytosol)
   Genes: (EsuBft280_3 and EsuBft280_4) or (EsuBft404_7) or (EsuBft280_3) or (EsuBft82_16) or (EsuBft116_28) or (EsuBft692_14) or (EsuBft1043_10) or (EsuBft854_7) or (EsuBft253_13) or (EsuBft280_3 and EsuBft280_4 and EsuBft116_28) or (EsuBft608_4) or (EsuBft253_14) or (EsuBft253_17) or (EsuBft253_16) or (EsuBft854_9) or (EsuBft253_15) or (EsuBft854_8)

NAD phosphorylation and dephosphorylation
1. NAD+ kinase (NAD-KIN-RXN)
   NAD+ + ATP -> H+ + NADP+ + ADP  (cytosol)
   Genes: (EsuBft280_3 and EsuBft280_4) or (EsuBft404_7) or (EsuBft280_3) or (EsuBft82_16) or (EsuBft116_28) or (EsuBft692_14) or (EsuBft1043_10) or (EsuBft854_7) or (EsuBft253_13) or (EsuBft280_3 and EsuBft280_4 and EsuBft116_28) or (EsuBft608_4) or (EsuBft253_14) or (EsuBft253_17) or (EsuBft253_16) or (EsuBft854_9) or (EsuBft253_15) or (EsuBft854_8)

NADH to cytochrome bd oxidase electron transfer I
1. NADH dehydrogenase (ubiquinone-8 ) (NADH-DEHYDROG-A-RXN)
   NADH [cytosol] + a ubiquinone [cytosol] + 5 H+ [cytosol] <-> 4 H+ [extracellular] + NAD+ [cytosol] + a ubiquinol [cytosol]
   Genes: (EsuBft47_6) or (EsuBft229_17) or (EsuBft133_5) or (EsuBft2114_2) or (EsuBft581_12) or (EsuBft1022_6) or (EsuBft1300_2) or (EsuBft116_29) or (EsuBft237_12) or (EsuBft445_14) or (EsuBft237_11 and EsuBft237_13) or (EsuBft2350_4) or (EsuBft63_16) or (EsuBft526_12) or (EsuBft250_4) or (EsuBft1428_4) or (EsuBft1123_5) or (EsuBft1738_5) or (EsuBft1202_5) or (EsuBft76_8) or (EsuBft186_17) or (EsuBft237_13) or (EsuBft1301_3) or (EsuBft387_10) or (EsuBft846_10) or (EsuBft409_8) or (EsuBft1299_4) or (EsuBft237_11) or (EsuBft237_10) or (EsuBft76_12) or (EsuBft1502_9) or (EsuBft1517_3) or (EsuBft1517_7) or (EsuBft76_14) or (EsuBft76_9) or (EsuBft1301_4) or (EsuBft1300_4) or (EsuBft47_8) or (EsuBft846_12) or (EsuBft76_15) or (EsuBft1517_2) or (EsuBft3079_2) or (EsuBft2328_2) or (EsuBft1517_4) or (EsuBft2328_3) or (EsuBft1022_7) or (EsuBft1517_6) or (EsuBft207_12) or (EsuBft846_11) or (EsuBft76_10) or (EsuBft47_7) or (EsuBft1502_7) or (EsuBft1517_5) or (EsuBft1300_3) or (EsuBft2572_2) or (EsuBft846_13) or (EsuBft76_13) or (EsuBft76_11) or (EsuBft2572_3) or (EsuBft1502_8)

NADH to cytochrome bo oxidase electron transfer I
1. NADH dehydrogenase (ubiquinone-8 ) (NADH-DEHYDROG-A-RXN)
   NADH [cytosol] + a ubiquinone [cytosol] + 5 H+ [cytosol] <-> 4 H+ [extracellular] + NAD+ [cytosol] + a ubiquinol [cytosol]
   Genes: (EsuBft47_6) or (EsuBft229_17) or (EsuBft133_5) or (EsuBft2114_2) or (EsuBft581_12) or (EsuBft1022_6) or (EsuBft1300_2) or (EsuBft116_29) or (EsuBft237_12) or (EsuBft445_14) or (EsuBft237_11 and EsuBft237_13) or (EsuBft2350_4) or (EsuBft63_16) or (EsuBft526_12) or (EsuBft250_4) or (EsuBft1428_4) or (EsuBft1123_5) or (EsuBft1738_5) or (EsuBft1202_5) or (EsuBft76_8) or (EsuBft186_17) or (EsuBft237_13) or (EsuBft1301_3) or (EsuBft387_10) or (EsuBft846_10) or (EsuBft409_8) or (EsuBft1299_4) or (EsuBft237_11) or (EsuBft237_10) or (EsuBft76_12) or (EsuBft1502_9) or (EsuBft1517_3) or (EsuBft1517_7) or (EsuBft76_14) or (EsuBft76_9) or (EsuBft1301_4) or (EsuBft1300_4) or (EsuBft47_8) or (EsuBft846_12) or (EsuBft76_15) or (EsuBft1517_2) or (EsuBft3079_2) or (EsuBft2328_2) or (EsuBft1517_4) or (EsuBft2328_3) or (EsuBft1022_7) or (EsuBft1517_6) or (EsuBft207_12) or (EsuBft846_11) or (EsuBft76_10) or (EsuBft47_7) or (EsuBft1502_7) or (EsuBft1517_5) or (EsuBft1300_3) or (EsuBft2572_2) or (EsuBft846_13) or (EsuBft76_13) or (EsuBft76_11) or (EsuBft2572_3) or (EsuBft1502_8)

menaquinol-4 biosynthesis II
1. NADH dehydrogenase (quinone) (NADH-DEHYDROGENASE-QUINONE-RXN)
   NADH + menadione + H+ -> NAD+ + menadiol  (cytosol)
   Genes: (EsuBft63_16) or (EsuBft47_6) or (EsuBft1123_5) or (EsuBft1300_2) or (EsuBft1738_5) or (EsuBft76_8) or (EsuBft1022_6) or (EsuBft133_5) or (EsuBft186_17) or (EsuBft387_10)

NAD salvage pathway III (to nicotinamide riboside)
1. NAD+ phosphohydrolase (NADPYROPHOSPHAT-RXN)
   NAD+ + H2O -> AMP + β-nicotinamide D-ribonucleotide + 2 H+  (cytosol)
   Genes: EsuBft4332_2
2. Nicotinamide ribonucleotide phosphohydrolase (RXN-5841)
   β-nicotinamide D-ribonucleotide + H2O -> 1-(β-D ribofuranosyl)nicotinamide + phosphate  (cytosol)
   Genes: (EsuBft2520_3) or (EsuBft776_13) or (EsuBft298_2) or (EsuBft124_4) or (EsuBft1272_3) or (EsuBft2286_2) or (EsuBft447_17) or (EsuBft329_3) or (EsuBft751_15) or (EsuBft124_5) or (EsuBft447_18) or (EsuBft447_19) or (EsuBft311_2) or (EsuBft124_6) or (EsuBft2520_4) or (EsuBft4521_2)

CMP-N-acetylneuraminate biosynthesis I (eukaryotes)
1. ATP:N-acyl-D-mannosamine 6-phosphotransferase (NANK-RXN)
   N-Acetyl-D-mannosamine + ATP -> H+ + N-acetyl-D-mannosamine 6-phosphate + ADP  (cytosol)
   Genes: EsuBft437_17
2. RXN-9987
   UDP-N-acetyl-α-D-glucosamine + H2O -> N-acetyl-α-D-mannosamine + UDP + H+  (cytosol)
   Genes: EsuBft437_17

N-acetylneuraminate and N-acetylmannosamine degradation I
1. ATP:N-acyl-D-mannosamine 6-phosphotransferase (NANK-RXN)
   N-Acetyl-D-mannosamine + ATP -> H+ + N-acetyl-D-mannosamine 6-phosphate + ADP  (cytosol)
   Genes: EsuBft437_17

aromatic polyketides biosynthesis
1. rxn01178 (NARINGENIN-CHALCONE-SYNTHASE-RXN)
   3 H+ + 3 malonyl-CoA + (E)-4-coumaroyl-CoA -> naringenin chalcone + 3 CO2 + 4 CoA  (cytosol)
   Genes: (EsuBft88_49 and EsuBft232_7 and EsuBft795_4) or (EsuBft795_4) or (EsuBft88_49) or (EsuBft232_7) or (EsuBft232_7 and EsuBft795_4)

nitrate reduction V (assimilatory)
1. NADPH:nitrate oxidoreductase (NITRATE-REDUCTASE-NADPH-RXN)
   H+ + nitrate + NADPH -> nitrite + H2O + NADP+  (cytosol)
   Genes: (EsuBft858_4) or (EsuBft858_5) or (EsuBft150_12)
2. ammonium-hydroxide:NADP+ oxidoreductase (RXN0-6377)
   nitrite + 3 NAD(P)H + 5 H+ -> ammonium + 3 NAD(P)+ + 2 H2O  (cytosol)
   Genes: (EsuBft751_12) or (EsuBft916_3) or (EsuBft687_8) or (EsuBft72_27) or (EsuBft49_43) or (EsuBft72_28) or (EsuBft751_13)

nitrate reduction VII (denitrification)
1. NITRITE-REDUCTASE-CYTOCHROME-RXN
   nitrite + a reduced c-type cytochrome + 2 H+ -> nitric oxide + H2O + an oxidized c-type cytochrome  (cytosol)
   Genes: (EsuBft354_12) or (EsuBft354_11) or (EsuBft61_13)

nitrifier denitrification
1. NITRITE-REDUCTASE-CYTOCHROME-RXN
   nitrite + a reduced c-type cytochrome + 2 H+ -> nitric oxide + H2O + an oxidized c-type cytochrome  (cytosol)
   Genes: (EsuBft354_12) or (EsuBft354_11) or (EsuBft61_13)

nitrite-dependent anaerobic methane oxidation
1. NITRITE-REDUCTASE-CYTOCHROME-RXN
   nitrite + a reduced c-type cytochrome + 2 H+ -> nitric oxide + H2O + an oxidized c-type cytochrome  (cytosol)
   Genes: (EsuBft354_12) or (EsuBft354_11) or (EsuBft61_13)

ammonia oxidation II (anaerobic)
1. NITRITE-REDUCTASE-CYTOCHROME-RXN
   nitrite + a reduced c-type cytochrome + 2 H+ -> nitric oxide + H2O + an oxidized c-type cytochrome  (cytosol)
   Genes: (EsuBft354_12) or (EsuBft354_11) or (EsuBft61_13)

hydroxymethylpyrimidine salvage
1. ATP:4-amino-5-hydroxymethyl-2-methylpyrimidine 5-phosphotransferase (OHMETPYRKIN-RXN)
   ATP + 4-amino-2-methyl-5-pyrimidinemethanol -> H+ + ADP + 4-amino-2-methyl-5-(phosphooxymethyl)pyrimidine  (cytosol)
   Genes: (EsuBft235_28) or (EsuBft153_16)
2. phosphomethylpyrimidine kinase (PYRIMSYN3-RXN)
   4-amino-2-methyl-5-(phosphooxymethyl)pyrimidine + ATP -> 4-amino-2-methyl-5-(diphosphooxymethyl)pyrimidine + ADP  (cytosol)
   Genes: (EsuBft235_28) or (EsuBft153_16) or (EsuBft153_17) or (EsuBft153_18)

L-citrulline degradation
1. Carbamoyl-phosphate:L-ornithine carbamoyltransferase (ORNCARBAMTRANSFER-RXN)
   L-ornithine + carbamoyl phosphate <-> H+ + L-citrulline + phosphate  (cytosol)
   Genes: EsuBft2563_3 and EsuBft1173_2
2. cyanase (RXN0-5222)
   carbamate + 2 H+ -> CO2 + ammonium  (cytosol)

L-ornithine degradation II (Stickland reaction)
1. Carbamoyl-phosphate:L-ornithine carbamoyltransferase (ORNCARBAMTRANSFER-RXN)
   L-ornithine + carbamoyl phosphate <-> H+ + L-citrulline + phosphate  (cytosol)
   Genes: EsuBft2563_3 and EsuBft1173_2

superpathway of ornithine degradation
1. L-Ornithine carboxy-lyase (ORNDECARBOX-RXN)
   H+ + L-ornithine -> CO2 + putrescine  (cytosol)
   Genes: (EsuBft654_13) or (EsuBft816_2 and EsuBft1573_4) or (EsuBft568_6) or (EsuBft289_4) or (EsuBft1573_4) or (EsuBft816_2) or (EsuBft654_13 and EsuBft568_6) or (EsuBft289_8) or (EsuBft192_2) or (EsuBft289_5) or (EsuBft289_7) or (EsuBft289_6)
2. rxn05118 (RXN-6423)
   4-aminobutanal <-> 1-pyrroline + H2O  (cytosol)

L-proline biosynthesis II (from arginine)
1. L-Ornithine ammonia-lyase(cyclizing) (ORNITHINE-CYCLODEAMINASE-RXN)
   L-ornithine -> L-proline + ammonium  (cytosol)
   Genes: EsuBft691_11

L-ornithine degradation I (L-proline biosynthesis)
1. L-Ornithine ammonia-lyase(cyclizing) (ORNITHINE-CYCLODEAMINASE-RXN)
   L-ornithine -> L-proline + ammonium  (cytosol)
   Genes: EsuBft691_11

oxalate degradation IV
1. oxalate:oxygen oxidoreductase (OXALATE-OXIDASE-RXN)
   oxalate + dioxygen + 2 H+ -> 2 CO2 + hydrogen peroxide  (cytosol)
   Genes: (EsuBft1938_2) or (EsuBft5591_2) or (EsuBft1102_13) or (EsuBft1938_3)

syringate degradation
1. Oxaloacetate carboxy-lyase (OXALODECARB-RXN)
   oxaloacetate + H+ -> pyruvate + CO2  (cytosol)
   Genes: (EsuBft789_6) or (EsuBft789_3) or (EsuBft789_4) or (EsuBft789_5) or (EsuBft789_2)

methylgallate degradation
1. 4-Hydroxy-4-carboxymethyl-2-oxoglutarate pyruvate-lyase (RXN-2464)
   2-hydroxy-4-oxobutane-1,2,4-tricarboxylate <-> pyruvate + oxaloacetate  (cytosol)
   Genes: EsuBft967_12
2. Oxaloacetate carboxy-lyase (OXALODECARB-RXN)
   oxaloacetate + H+ -> pyruvate + CO2  (cytosol)
   Genes: (EsuBft789_6) or (EsuBft789_3) or (EsuBft789_4) or (EsuBft789_5) or (EsuBft789_2)

chloramphenicol biosynthesis
1. chorismate:L-glutamine aminotransferase (PABASYN-RXN)
   chorismate + L-glutamine -> 4-amino-4-deoxychorismate + L-glutamate  (cytosol)
   Genes: EsuBft501_4

phosphopantothenate biosynthesis II
1. pantothenate kinase (PANTOTHENATE-KIN-RXN)
   (R)-pantothenate + ATP -> H+ + (R)-4'-phosphopantothenate + ADP  (cytosol)
   Genes: (EsuBft87_33) or (EsuBft87_34) or (EsuBft87_37) or (EsuBft87_35) or (EsuBft2035_2) or (EsuBft87_36)

superpathway of coenzyme A biosynthesis III (mammals)
1. pantothenate kinase (PANTOTHENATE-KIN-RXN)
   (R)-pantothenate + ATP -> H+ + (R)-4'-phosphopantothenate + ADP  (cytosol)
   Genes: (EsuBft87_33) or (EsuBft87_34) or (EsuBft87_37) or (EsuBft87_35) or (EsuBft2035_2) or (EsuBft87_36)

Methanobacterium thermoautotrophicum biosynthetic metabolism
1. PEP carboxylase (PEPCARBOX-RXN)
   phosphoenolpyruvate + hydrogencarbonate -> phosphate + oxaloacetate  (cytosol)
   Genes: (EsuBft1772_4) or (EsuBft890_4)
2. Pyruvate:carbon-dioxide ligase (ADP-forming) (PYRUVATE-CARBOXYLASE-RXN)
   pyruvate + hydrogencarbonate + ATP -> oxaloacetate + ADP + phosphate + H+  (cytosol)
   Genes: (EsuBft639_4) or (EsuBft639_2) or (EsuBft639_5) or (EsuBft162_3) or (EsuBft639_3) or (EsuBft162_2)

CO2 fixation into oxaloacetate (anaplerotic)
1. PEP carboxylase (PEPCARBOX-RXN)
   phosphoenolpyruvate + hydrogencarbonate -> phosphate + oxaloacetate  (cytosol)
   Genes: (EsuBft1772_4) or (EsuBft890_4)
2. carbonate dehydratase (RXN0-5224)
   hydrogencarbonate + H+ <-> CO2 + H2O  (cytosol)
   Genes: (EsuBft639_11) or (EsuBft3642_2 and EsuBft3642_3) or (EsuBft3215_2) or (EsuBft3642_3) or (EsuBft879_7) or (EsuBft949_6) or (EsuBft949_8) or (EsuBft3942_2) or (EsuBft949_7) or (EsuBft3215_3) or (EsuBft639_13) or (EsuBft639_12) or (EsuBft3215_4) or (EsuBft879_8)

sucrose biosynthesis III
1. beta-D-Glucose 6-phosphate ketol-isomerase (PGLUCISOM-RXN)
   α-D-glucose 6-phosphate <-> β-D-fructofuranose 6-phosphate  (cytosol)
   Genes: (EsuBft967_7) or (EsuBft63_27) or (EsuBft2514_2) or (EsuBft1651_2) or (EsuBft2331_2) or (EsuBft967_8) or (EsuBft967_9) or (EsuBft967_11) or (EsuBft967_10) or (EsuBft691_7)

D-sorbitol biosynthesis I
1. beta-D-Glucose 6-phosphate ketol-isomerase (PGLUCISOM-RXN)
   α-D-glucose 6-phosphate <-> β-D-fructofuranose 6-phosphate  (cytosol)
   Genes: (EsuBft967_7) or (EsuBft63_27) or (EsuBft2514_2) or (EsuBft1651_2) or (EsuBft2331_2) or (EsuBft967_8) or (EsuBft967_9) or (EsuBft967_11) or (EsuBft967_10) or (EsuBft691_7)

L-cysteine biosynthesis IX (Trichomonas vaginalis)
1. 3-Phospho-D-glycerate:NAD+ 2-oxidoreductase (PGLYCDEHYDROG-RXN)
   3-phospho-D-glycerate + NAD+ <-> H+ + 3-phosphooxypyruvate + NADH  (cytosol)
   Genes: (EsuBft5679_4 and EsuBft111_14) or (EsuBft77_31) or (EsuBft1180_3) or (EsuBft111_14) or (EsuBft5679_3) or (EsuBft5679_2) or (EsuBft5679_4)
2. O-phospho-L-serine:2-oxoglutarate aminotransferase (PSERTRANSAM-RXN)
   O-phospho-L-serine + 2-oxoglutarate <-> L-glutamate + 3-phosphooxypyruvate  (cytosol)
   Genes: (EsuBft5679_4 and EsuBft111_14) or (EsuBft5679_4) or (EsuBft111_14) or (EsuBft5679_3)

phosphatidylglycerol biosynthesis I (plastidic)
1. CDP-diacylglycerol-glycerol-3-phosphate 3-phosphatidyltransferase (PHOSPHAGLYPSYN-RXN)
   a CDP-diacylglycerol + sn-glycerol 3-phosphate -> CMP + a phosphatidylglycerophosphate + H+  (cytosol)
   Genes: (EsuBft762_9) or (EsuBft762_11) or (EsuBft762_10)
2. PGP phosphatase (PGPPHOSPHA-RXN)
   a phosphatidylglycerophosphate + H2O -> a phosphatidylglycerol + phosphate  (cytosol)
   Genes: (EsuBft250_4) or (EsuBft333_19) or (EsuBft368_7)

phosphatidylglycerol biosynthesis II (non-plastidic)
1. CDP-diacylglycerol-glycerol-3-phosphate 3-phosphatidyltransferase (PHOSPHAGLYPSYN-RXN)
   a CDP-diacylglycerol + sn-glycerol 3-phosphate -> CMP + a phosphatidylglycerophosphate + H+  (cytosol)
   Genes: (EsuBft762_9) or (EsuBft762_11) or (EsuBft762_10)
2. PGP phosphatase (PGPPHOSPHA-RXN)
   a phosphatidylglycerophosphate + H2O -> a phosphatidylglycerol + phosphate  (cytosol)
   Genes: (EsuBft250_4) or (EsuBft333_19) or (EsuBft368_7)

chitin derivatives degradation
1. N-Acetyl-D-glucosamine 1-phosphate 1,6-phosphomutase (PHOSACETYLGLUCOSAMINEMUT-RXN)
   N-acetyl-D-glucosamine 6-phosphate <-> N-acetyl-α-D-glucosamine 1-phosphate  (cytosol)
   Genes: (EsuBft108_29) or (EsuBft689_8) or (EsuBft1906_4) or (EsuBft3936_4) or (EsuBft61_11 and EsuBft3936_2 and EsuBft1307_3) or (EsuBft4416_2) or (EsuBft2103_4) or (EsuBft627_8 and EsuBft689_8) or (EsuBft108_29 and EsuBft108_28 and EsuBft3724_4 and EsuBft61_10 and EsuBft4416_3 and EsuBft3936_3 and EsuBft3936_2 and EsuBft3936_4 and EsuBft61_11 and EsuBft1307_3) or (EsuBft61_10) or (EsuBft627_8) or (EsuBft108_29 and EsuBft108_28 and EsuBft3724_4 and EsuBft61_10 and EsuBft4416_3 and EsuBft3936_3 and EsuBft3936_2 and EsuBft3936_4 and EsuBft627_8 and EsuBft61_11 and EsuBft689_8 and EsuBft1307_3) or (EsuBft3724_4 and EsuBft61_10 and EsuBft4416_3 and EsuBft3936_3 and EsuBft3936_4)

sulfoacetaldehyde degradation I
1. Acetyl-CoA:orthophosphate acetyltransferase (PHOSACETYLTRANS-RXN)
   phosphate + acetyl-CoA <-> acetyl phosphate + CoA  (cytosol)
   Genes: (EsuBft156_5) or (EsuBft1240_7)

sulfolactate degradation II
1. Acetyl-CoA:orthophosphate acetyltransferase (PHOSACETYLTRANS-RXN)
   phosphate + acetyl-CoA <-> acetyl phosphate + CoA  (cytosol)
   Genes: (EsuBft156_5) or (EsuBft1240_7)

peptidoglycan biosynthesis I (meso-diaminopimelate containing)
1. UDP-N-acetylmuramoyl-L-alanyl-D-glutamyl-meso-2,6-diaminopimelyl-D-alanyl-D-alanine:undecaprenyl-phosphate transferase (PHOSNACMURPENTATRANS-RXN)
   UDP-N-acetyl-α-D-muramoyl-L-alanyl-γ-D-glutamyl-meso-2,6-diaminopimeloyl-D-alanyl-D-alanine + di-trans,octa-cis-undecaprenyl phosphate -> Und-PP-Mur2Ac-L-Ala-γ-D-Glu-DAP-D-Ala-D-Ala + UMP  (cytosol)
   Genes: (EsuBft510_12) or (EsuBft5640_3) or (EsuBft1114_2) or (EsuBft1790_2) or (EsuBft510_14) or (EsuBft1790_3) or (EsuBft510_13) or (EsuBft1114_3) or (EsuBft5640_2)

phosphatidylethanolamine biosynthesis I
1. CDP-diacylglycerol-L-serine O-phosphatidyltransferase (PHOSPHASERSYN-RXN)
   a CDP-diacylglycerol + L-serine -> CMP + a phosphatidylserine + H+  (cytosol)
   Genes: (EsuBft632_14) or (EsuBft648_4)
2. PS decarboxylase (PHOSPHASERDECARB-RXN)
   a phosphatidylserine + H+ -> a phosphatidylethanolamine + CO2  (cytosol)
   Genes: (EsuBft1319_4) or (EsuBft1344_7)

CDP-6-deoxy-D-gulose biosynthesis
1. alpha-D-Glucose 1-phosphate 1,6-phosphomutase (PHOSPHOGLUCMUT-RXN)
   α-D-glucopyranose 1-phosphate <-> D-glucopyranose 6-phosphate  (cytosol)
   Genes: (EsuBft617_8) or (EsuBft1906_4) or (EsuBft2329_4) or (EsuBft1918_2) or (EsuBft1388_2) or (EsuBft589_3) or (EsuBft1918_3) or (EsuBft617_9) or (EsuBft5218_2) or (EsuBft1918_4) or (EsuBft1918_5) or (EsuBft3354_3) or (EsuBft4898_2) or (EsuBft617_13) or (EsuBft617_12) or (EsuBft3354_2) or (EsuBft589_2) or (EsuBft442_2) or (EsuBft1918_6) or (EsuBft617_10) or (EsuBft617_11)

starch degradation III
1. alpha-D-Glucose 1-phosphate 1,6-phosphomutase (PHOSPHOGLUCMUT-RXN)
   α-D-glucopyranose 1-phosphate <-> D-glucopyranose 6-phosphate  (cytosol)
   Genes: (EsuBft617_8) or (EsuBft1906_4) or (EsuBft2329_4) or (EsuBft1918_2) or (EsuBft1388_2) or (EsuBft589_3) or (EsuBft1918_3) or (EsuBft617_9) or (EsuBft5218_2) or (EsuBft1918_4) or (EsuBft1918_5) or (EsuBft3354_3) or (EsuBft4898_2) or (EsuBft617_13) or (EsuBft617_12) or (EsuBft3354_2) or (EsuBft589_2) or (EsuBft442_2) or (EsuBft1918_6) or (EsuBft617_10) or (EsuBft617_11)

starch degradation V
1. alpha-D-Glucose 1-phosphate 1,6-phosphomutase (PHOSPHOGLUCMUT-RXN)
   α-D-glucopyranose 1-phosphate <-> D-glucopyranose 6-phosphate  (cytosol)
   Genes: (EsuBft617_8) or (EsuBft1906_4) or (EsuBft2329_4) or (EsuBft1918_2) or (EsuBft1388_2) or (EsuBft589_3) or (EsuBft1918_3) or (EsuBft617_9) or (EsuBft5218_2) or (EsuBft1918_4) or (EsuBft1918_5) or (EsuBft3354_3) or (EsuBft4898_2) or (EsuBft617_13) or (EsuBft617_12) or (EsuBft3354_2) or (EsuBft589_2) or (EsuBft442_2) or (EsuBft1918_6) or (EsuBft617_10) or (EsuBft617_11)
2. 4-α-glucosyltransferase (RXN-12193)
   a maltodextrin + D-glucopyranose <-> a maltodextrin + maltose  (cytosol)
   Genes: (EsuBft839_5 and EsuBft839_7) or (EsuBft839_7) or (EsuBft839_5)

cyclic electron flow
1. Q-cycle (PLASTOQUINOL--PLASTOCYANIN-REDUCTASE-RXN)
   a plastoquinol [cytosol] + 2 an oxidized plastocyanin [cytosol] + 2 H+ [extracellular] -> a plastoquinone [cytosol] + 2 a reduced plastocyanin [cytosol] + 4 H+ [cytosol]
   Genes: (EsuBft715_13 and EsuBft1022_8) or (EsuBft1022_8) or (EsuBft715_13) or (EsuBft1915_3) or (EsuBft1915_2)

L-phenylalanine biosynthesis III (cytosolic, plants)
1. Prephenate hydro-lyase (decarboxylating) (PREPHENATEDEHYDRAT-RXN)
   H+ + prephenate <-> 3-phenyl-2-oxopropanoate + H2O + CO2  (cytosol)
   Genes: (EsuBft1221_3) or (EsuBft787_6) or (EsuBft1958_2) or (EsuBft2069_4) or (EsuBft3166_3) or (EsuBft1958_3) or (EsuBft3166_2)
2. Aminotransferase (RXN-15200)
   L-tyrosine + 3-phenyl-2-oxopropanoate <-> 3-(4-hydroxyphenyl)pyruvate + L-phenylalanine  (cytosol)
   Genes: EsuBft40_18

3-dimethylallyl-4-hydroxybenzoate biosynthesis
1. prephenate dehydrogenase (NAD+) (PREPHENATEDEHYDROG-RXN)
   prephenate + NAD+ -> 3-(4-hydroxyphenyl)pyruvate + CO2 + NADH  (cytosol)
   Genes: (EsuBft2069_4) or (EsuBft1958_2) or (EsuBft3166_3) or (EsuBft1958_3) or (EsuBft3166_2)